Abscisic acid biosynthesis

Organism: Cucumis melo
Source: Plant Reactome R-CML-1119374; GO: abscisic acid biosynthetic process (GO:0009688)

Inferred computationally, by protein orthology, from the curated rice pathway; names of forms and residue numbers follow that pathway's proteins.

Parent pathway: ABA biosynthesis and mediated signaling; Abscisic acid homeostasis

Steps in order:

Step 1. 9-cis-epoxycarotenoid dioxygenase
Equation: 9'-cis-neoxanthin [plastid] + O2 [plastid] -> C25-allenic-apo-aldehyde [plastid] + xanthoxin [cytosol]
Enzyme or catalyst: Homologues of 9-cis-epoxycarotenoid dioxygenase (LOC_Os03g44380) [plastid], 9-cis-epoxycarotenoid dioxygenase activity (EC 1.13.11.51)
Where:
  C25-allenic-apo-aldehyde = (3S,5R,6R)-3,5-dihydroxy-6,7-didehydro-5,6-dihydro-12'-apo-beta-caroten-12'-al
  xanthoxin = 2-cis,4-trans-xanthoxin
  Homologues of 9-cis-epoxycarotenoid dioxygenase (LOC_Os03g44380) = any of MELO3C027057.2, LOC103484361, MELO3C002744.2
Followed by: step 2

Step 2. Xanthoxin dehydrogenase
Equation: NAD+ + xanthoxin -> H+ + NADH + abscisic aldehyde
Location: cytosol
Enzyme or catalyst: LOC103503321, oxidoreductase activity (EC 1)
Followed by: step 3

Step 3. Abscisic-aldehyde oxidase
Equation: H2O + O2 + abscisic aldehyde -> ABA + H2O2
Location: cytosol
Enzyme or catalyst: Homologues of abscisic aldehyde oxidase (LOC_Os03g57680), aldehyde oxidase activity (EC 1.2.3.1)
Where:
  ABA = (+)-abscisate
  Homologues of abscisic aldehyde oxidase (LOC_Os03g57680) = any of LOC103491625, MELO3C014716.2

Participating genes (6): LOC103484361, LOC103491625, LOC103503321, MELO3C002744.2, MELO3C014716.2, MELO3C027057.2